# Cell wall organisation > cellulose > cellulose-hemicellulose network assembly > regulatory protein (COB)

Organism: Salvia bowleyana
Source: MapMan bin assignment (PLAZA 5.0)

Genes assigned to this bin (13):
SalBow8G5110 SalBow1G3776 SalBow1G0956 SalBow1G5737 SalBow1G4851 SalBow1G4392 SalBow7G1189 SalBow5G5219 SalBow7G3241 SalBow5G1435 SalBow1G7275 SalBow8G2951 SalBow8G2811

Identifier: 21.1.2.2
Parent bin: Cell wall organisation > cellulose > cellulose-hemicellulose network assembly
